A pathway in Mus musculus.

Steps of the pathway (the order is not curated; it follows the arrows of the diagram):
1. Pro-inflammatory cytokines (Ifng, INFA, Tnf) stimulates Neopterin (PMID 33724837)
2. Pro-inflammatory cytokines (Ifng, INFA, Tnf) stimulates Ido1 (PMID 33724837)
3. Pro-inflammatory cytokines (Ifng, INFA, Tnf) stimulates Ido2 (PMID 33724837)
4. L-Tryptophan is converted to Kynurenine (catalysed by (Ido1, Ido2, Tdo2); PMID 30068361, 33724837)
5. Kynurenine is converted to Kynurenic acid (catalysed by (Kyat1, Kyat3, Aadat, Got2); PMID 30068361, 33724837)
6. Kynurenine is converted to Anthranilic acid (catalysed by Kynu; PMID 30068361)
7. Kynurenine is converted to 3-Hydroxykynurenine (catalysed by Kmo; PMID 30068361, 33724837)
8. Anthranilic acid is converted to 3-Hydroxykynurenine (PMID 30068361)
9. 3-Hydroxykynurenine is converted to 3-Hydroxyanthranilic acid (catalysed by Kynu; PMID 30068361, 33724837)
10. 3-Hydroxyanthranilic acid is converted to Quinolinic acid (PMID 30068361)
11. 3-Hydroxyanthranilic acid is converted to Picolinic acid (PMID 30068361)
12. Quinolinic acid is converted to NAD+ (dashed line; PMID 30068361)
13. Quinolinic acid leads to Activation of inflammation and generation of ROS (PMID 33724837)
14. Glucocorticoid stimuli stimulates Tdo2 (PMID 33724837)

Gene products (11): Ifng, Kynu, Kyat1, Kmo, Ido1, Ido2, Tdo2, Kyat3, Aadat, Got2, Tnf

Small molecules: 3-Hydroxykynurenine (CHEBI:1547), Kynurenic acid (CHEBI:18344), Picolinic acid (CHEBI:28747), L-Tryptophan (CHEBI:16828), 3-Hydroxyanthranilic acid (CHEBI:15793), Quinolinic acid (CHEBI:16675), Neopterin (CAS 2009-64-5), Anthranilic acid (CHEBI:30754), Kynurenine (CHEBI:57959), NAD+ (CHEBI:13389)

This is the pathway: IDO metabolic pathway
Mus musculus pathway, WikiPathways WP5414
This pathway was inferred from Homo sapiens pathway WP5414.gpml (WP5414_r142048) with a 92.0% conversion rate.
Classified as: classic metabolic pathway; tryptophan metabolic pathway

Overview of the IDO metabolic pathway. Approximately 95% of L-tryptophan (Trp) is catabolized into kynurenine (Kyn) through three rate-limiting enzymes: tryptophan 2,3-dioxygenase (TDO) in the liver and indoleamine 2, 3-dioxygenase 1/2 (IDO1/2) in peripheral tissues. Kyn is converted to 3-hydroxykynurenine (3-HK) by kynurenine 3-monooxygenase (KMO), to anthranilic acid (AA) by kynureninase (KYNase), or to kynurenic acid (KYNA) by kynurenine aminotransferase (KAT). Next, catalyzed by KYNase, 3-HK is converted to 3-hydroxyanthranilic acid (3-HAA), which is further converted to quinolinic acid (QA), picolinic acid, nicotinamide adenine dinucleotide (NAD+), and other molecules.

Starting point: https://pfocr.wikipathways.org/figures/PMC6090955__13045_2018_644_Fig1_HTML.html

References:
- Liu M et al. (2018) Targeting the IDO1 pathway in cancer: from bench to bedside. J Hematol Oncol. PMID 30068361
- Lawler NG et al. (2021) Systemic Perturbations in Amine and Kynurenine Metabolism Associated with Acute SARS-CoV-2 Infection and Inflammatory Cytokine Responses. J Proteome Res. PMID 33724837